Allantoin degradation

Organism: Vicia faba var. faba
Source: Plant Reactome R-VFA-1119502; GO: allantoin catabolic process (GO:0000256)

Inferred computationally, by protein orthology, from the curated rice pathway; names of forms and residue numbers follow that pathway's proteins.

Parent pathway: Amine and polyamine biosynthesis

Steps, following the curated links (steps without a link are placed after those that make their inputs):

Step 1. Conversion of allantoin to allantoate
Inputs: H2O + allantoin [endoplasmic reticulum lumen]
Outputs: allantoate [endoplasmic reticulum lumen]
Enzyme or catalyst: Vfaba.Hedin2.R1.1g475360 [endoplasmic reticulum lumen], allantoinase activity (EC 3.5.2.5)
Where:
  allantoate = allantoic acid
Next: step 2

Step 2. Conversion of allantoate to ureidoglycine
Inputs: H2O + allantoate [endoplasmic reticulum lumen]
Outputs: S-ureidoglycine [endoplasmic reticulum lumen] + CO2 [endoplasmic reticulum lumen] + NH4+ [endoplasmic reticulum lumen]
Enzyme or catalyst: Vfaba.Hedin2.R1.1g421480 [endoplasmic reticulum lumen], allantoate deiminase activity (EC 3.5.3.9)
Where:
  S-ureidoglycine = (S)-2-ureidoglycine zwitterion
Next: step 3

Step 3. Conversion of ureidoglycine to ureidoglycolate
Inputs: S-ureidoglycine [endoplasmic reticulum lumen] + H2O
Outputs: S-(-)-Ureidoglycolate [endoplasmic reticulum lumen] + NH4+ [endoplasmic reticulum lumen]
Enzyme or catalyst: Vfaba.Hedin2.R1.4g136640 [endoplasmic reticulum lumen], ureidoglycine aminohydrolase activity (EC 3.5.3.26)
Where:
  S-(-)-Ureidoglycolate = (-)-ureidoglycolic acid
Next: step 4

Step 4. Conversion of ureidoglycolate to glyoxylate
Inputs: H2O + S-(-)-Ureidoglycolate [endoplasmic reticulum lumen]
Outputs: glyoxylate [endoplasmic reticulum lumen] + CO2 [endoplasmic reticulum lumen] + NH4+ [endoplasmic reticulum lumen]
Enzyme or catalyst: Vfaba.Hedin2.R1.3g070600 [endoplasmic reticulum lumen], ureidoglycolate hydrolase activity (EC 3.5.1.116)
Where:
  glyoxylate = glyoxylic acid
Next: step 5

Step 5. Conversion of glyoxylate to 2-hydroxy-3-oxopropanoic acid
Inputs: glyoxylate
Outputs: 2-hydroxy-3-oxopropanoic acid + CO2
Compartment: plastid stroma
Enzyme or catalyst: Homologues of tartronate-semialdehyde synthase, tartronate-semialdehyde synthase activity (EC 4.1.1.47)
Where:
  Homologues of tartronate-semialdehyde synthase = any of Vfaba.Hedin2.R1.2g252200, Vfaba.Hedin2.R1.2g252120, Vfaba.Hedin2.R1.2g252160, Vfaba.Hedin2.R1.2g252080, Vfaba.Hedin2.R1.5g050000

Step 6. Conversion of glycerate to 3-phosphoglycerate
Inputs: D-glycerate + ATP
Outputs: ADP + 3PG
Compartment: plastid stroma
Enzyme or catalyst: Vfaba.Hedin2.R1.5g006600 [chloroplast], glycerate kinase activity (EC 2.7.1.31)
Where:
  D-glycerate = D-glyceric acid
  3PG = 3-phosphonato-D-glycerate(3-)

Members (10): Vfaba.Hedin2.R1.1g421480, Vfaba.Hedin2.R1.1g475360, Vfaba.Hedin2.R1.2g252080, Vfaba.Hedin2.R1.2g252120, Vfaba.Hedin2.R1.2g252160, Vfaba.Hedin2.R1.2g252200, Vfaba.Hedin2.R1.3g070600, Vfaba.Hedin2.R1.4g136640, Vfaba.Hedin2.R1.5g006600, Vfaba.Hedin2.R1.5g050000